Organism: Magnusiomyces paraingens. Proteins placed by automatic annotation (unreviewed entries).

Sub-pathway: D-ribose 5-phosphate from beta-D-ribopyranose
Step 2 of 2: ribokinase (EC 2.7.1.15). Genes: RBK1 (SAPINGB_P001076, A0A5E8BA27)
  D-ribose + ATP = D-ribose 5-phosphate + ADP + H(+) [RHEA:13697]

Pathway: D-ribose degradation (carbohydrate metabolism) in Magnusiomyces paraingens.
